244447 (GEMsforTrophicLevels): Beta oxidation of unsaturated fatty acids (n-9) (peroxisomal)
Organism: Cynoglossus semilaevis
38 reactions and 9 genes.

- hexacosenoyl-CoA + O2 => H2O2 + trans,cis-2,17-hexacosadienoyl-CoA in the peroxisome. Acyl Coenzyme A Oxidase (EC 1.3.3.6), encoded by acox1 or acox3.
- H2O + trans,cis-2,17-hexacosadienoyl-CoA => 3(S)-hydroxy-hexacosenoyl-CoA in the peroxisome. Enoyl Coenzyme A Hydratase (EC 4.2.1.17), encoded by hadhab and ehhadh and eci1 and eci2.
- 3(S)-hydroxy-hexacosenoyl-CoA + NAD+ => 3-oxo-hexacosenoyl-CoA + H+ + NADH in the peroxisome. 3-Hydroxyacyl Coenzyme A Dehydrogenase (EC 1.1.1.35, 1.1.1.211), encoded by acaa1 and ehhadh and hsd17b4.
- 3-oxo-hexacosenoyl-CoA + CoA => (15Z)-tetracosenoyl-CoA + acetyl-CoA in the peroxisome. Acetyl Coenzyme A C-Acyltransferase (EC 2.3.1.16), encoded by acaa1 and myo5b.
- (15Z)-tetracosenoyl-CoA + O2 => H2O2 + trans,cis-2,15-tetracosadienoyl-CoA in the peroxisome. Acyl Coenzyme A Oxidase (EC 1.3.3.6), encoded by acox1 or acox3.
- H2O + trans,cis-2,15-tetracosadienoyl-CoA => 3(S)-hydroxy-cis-15-tetracosaenoyl-CoA in the peroxisome. Enoyl Coenzyme A Hydratase (EC 4.2.1.17), encoded by hadhab and ehhadh and eci1 and eci2.
- 3(S)-hydroxy-cis-15-tetracosaenoyl-CoA + NAD+ => 3-oxo-cis-15-tetracosaenoyl-CoA + H+ + NADH in the peroxisome. 3-Hydroxyacyl Coenzyme A Dehydrogenase (EC 1.1.1.35, 1.1.1.211), encoded by acaa1 and ehhadh and hsd17b4.
- 3-oxo-cis-15-tetracosaenoyl-CoA + CoA => (13Z)-docosenoyl-CoA + acetyl-CoA in the peroxisome. Acetyl Coenzyme A C-Acyltransferase (EC 2.3.1.16), encoded by acaa1 and myo5b.
- (13Z)-docosenoyl-CoA + O2 => H2O2 + trans,cis-2,13-docosadienoyl-CoA in the peroxisome. Acyl Coenzyme A Oxidase (EC 1.3.3.6), encoded by acox1 or acox3.
- H2O + trans,cis-2,13-docosadienoyl-CoA => 3(S)-hydroxy-13-cis-docosenoyl-CoA in the peroxisome. Enoyl Coenzyme A Hydratase (EC 4.2.1.17), encoded by hadhab and ehhadh and eci1 and eci2.
- 3(S)-hydroxy-13-cis-docosenoyl-CoA + NAD+ => 3-oxo-13cis-docosenoyl-CoA + H+ + NADH in the peroxisome. 3-Hydroxyacyl Coenzyme A Dehydrogenase (EC 1.1.1.35, 1.1.1.211), encoded by acaa1 and ehhadh and hsd17b4.
- 3-oxo-13cis-docosenoyl-CoA + CoA => (11Z)-eicosenoyl-CoA + acetyl-CoA in the peroxisome. Acetyl Coenzyme A C-Acyltransferase (EC 2.3.1.16), encoded by acaa1 and myo5b.
- (11Z)-eicosenoyl-CoA + O2 => H2O2 + trans,cis-2,11-eicosadienoyl-CoA in the peroxisome. Acyl Coenzyme A Oxidase (EC 1.3.3.6), encoded by acox1 or acox3.
- H2O + trans,cis-2,11-eicosadienoyl-CoA => 3(S)-hydroxy-11-cis-eicosenoyl-CoA in the peroxisome. Enoyl Coenzyme A Hydratase (EC 4.2.1.17), encoded by hadhab and ehhadh and eci1 and eci2.
- 3(S)-hydroxy-11-cis-eicosenoyl-CoA + NAD+ => 3-oxo-11-cis-eicosenoyl-CoA + H+ + NADH in the peroxisome. 3-Hydroxyacyl Coenzyme A Dehydrogenase (EC 1.1.1.35, 1.1.1.211), encoded by acaa1 and ehhadh and hsd17b4.
- 3-oxo-11-cis-eicosenoyl-CoA + CoA => acetyl-CoA + oleoyl-CoA in the peroxisome. Acetyl Coenzyme A C-Acyltransferase (EC 2.3.1.16), encoded by acaa1 and myo5b.
- O2 + oleoyl-CoA => H2O2 + trans,cis-octadeca-2,9-dienoyl-CoA in the peroxisome. Acyl Coenzyme A Oxidase (EC 1.3.3.6), encoded by acox1 or acox3.
- H2O + trans,cis-octadeca-2,9-dienoyl-CoA => (S)-3-hydroxyoleyleoyl-CoA in the peroxisome. Enoyl Coenzyme A Hydratase (EC 4.2.1.17), encoded by hadhab and ehhadh and eci1 and eci2.
- (S)-3-hydroxyoleyleoyl-CoA + NAD+ => 3-oxooleoyl-CoA + H+ + NADH in the peroxisome. 3-Hydroxyacyl Coenzyme A Dehydrogenase (EC 1.1.1.35, 1.1.1.211), encoded by acaa1 and ehhadh and hsd17b4.
- 3-oxooleoyl-CoA + CoA => 7-hexadecenoyl-CoA + acetyl-CoA in the peroxisome. Acetyl Coenzyme A C-Acyltransferase (EC 2.3.1.16), encoded by acaa1 and myo5b.
- 7-hexadecenoyl-CoA + O2 => H2O2 + trans,cis-hexadeca-2,7-dienoyl-CoA in the peroxisome. Acyl Coenzyme A Oxidase (EC 1.3.3.6), encoded by acox1 or acox3. PMID 1047780, 8973539, 11135616.
- H2O + trans,cis-hexadeca-2,7-dienoyl-CoA => (S)-3-hydroxy-7-hexadecenoyl-CoA in the peroxisome. Enoyl Coenzyme A Hydratase (EC 4.2.1.17), encoded by hadhab and ehhadh and eci1 and eci2. PMID 9920399, 10407780, 9568246, 7923814.
- (S)-3-hydroxy-7-hexadecenoyl-CoA + NAD+ => 3-oxo-7-hexadecenoyl-CoA + H+ + NADH in the peroxisome. 3-Hydroxyacyl Coenzyme A Dehydrogenase (EC 1.1.1.35, 1.1.1.211), encoded by acaa1 and ehhadh and hsd17b4. PMID 7923814, 8319713, 11427448, 9920399.
- 3-oxo-7-hexadecenoyl-CoA + CoA => 5-tetradecenoyl-CoA + acetyl-CoA in the peroxisome. Acetyl Coenzyme A C-Acyltransferase (EC 2.3.1.16), encoded by acaa1 and myo5b. PMID 7923814, 9920399, 9568246.
- 5-tetradecenoyl-CoA + O2 => H2O2 + trans,cis-myristo-2,5-dienoyl-CoA in the peroxisome. Acyl Coenzyme A Oxidase (EC 1.3.3.6), encoded by acox1 or acox3. PMID 1047780, 8973539, 11135616.
- H2O + trans,cis-myristo-2,5-dienoyl-CoA => cis-(3S)-hydroxytetradec-5-enoyl-CoA in the peroxisome. Enoyl Coenzyme A Hydratase (EC 4.2.1.17), encoded by hadhab and ehhadh and eci1 and eci2. PMID 9568246, 7923814, 9920399, 10407780.
- cis-(3S)-hydroxytetradec-5-enoyl-CoA + NAD+ => 3-oxomyrist-5-enoyl-CoA + H+ + NADH in the peroxisome. 3-Hydroxyacyl Coenzyme A Dehydrogenase (EC 1.1.1.35, 1.1.1.211), encoded by acaa1 and ehhadh and hsd17b4. PMID 8319713, 11427448, 9920399, 7923814.
- 3-oxomyrist-5-enoyl-CoA + CoA => (3Z)-dodecenoyl-CoA + acetyl-CoA in the peroxisome. Acetyl Coenzyme A C-Acyltransferase (EC 2.3.1.16), encoded by acaa1 and myo5b. PMID 9920399, 9568246, 7923814.
- (2E)-dodecenoyl-CoA <=> (3Z)-dodecenoyl-CoA in the peroxisome. HMR_3355 (EC 5.3.3.8), encoded by hadhab and ehhadh and eci1 and eci2. PMID 8486162.
- O2 + palmitoleoyl-CoA => H2O2 + trans,cis-hexadeca-2,9-dienoyl-CoA in the peroxisome. HMR_3364 (EC 1.3.3.6), encoded by acox1 or acox3. PMID 1047780, 8973539, 11135616.
- H2O + trans,cis-hexadeca-2,9-dienoyl-CoA => (S)-3-hydroxypalmitoleoyl-CoA in the peroxisome. HMR_3365 (EC 4.2.1.17), encoded by hadhab and ehhadh and eci1 and eci2. PMID 9920399, 10407780, 9568246, 7923814.
- (S)-3-hydroxypalmitoleoyl-CoA + NAD+ => 3-oxopalmitoleoyl-CoA + H+ + NADH in the peroxisome. HMR_3367 (EC 1.1.1.35, 1.1.1.211), encoded by acaa1 and ehhadh and hsd17b4. PMID 7923814, 8319713, 11427448, 9920399.
- 3-oxopalmitoleoyl-CoA + CoA => (7Z)-tetradecenoyl-CoA + acetyl-CoA in the peroxisome. HMR_3368 (EC 2.3.1.16), encoded by acaa1 and myo5b. PMID 7923814, 9920399, 9568246.
- (7Z)-tetradecenoyl-CoA + O2 => H2O2 + trans,cis-myristo-2,7-dienoyl-CoA in the peroxisome. HMR_3369 (EC 1.3.3.6), encoded by acox1 or acox3. PMID 1047780, 8973539, 11135616.
- H2O + trans,cis-myristo-2,7-dienoyl-CoA => cis-(3S)-hydroxytetradec-7-enoyl-CoA in the peroxisome. HMR_3370 (EC 4.2.1.17), encoded by hadhab and ehhadh and eci1 and eci2. PMID 9568246, 7923814, 9920399, 10407780.
- cis-(3S)-hydroxytetradec-7-enoyl-CoA + NAD+ => 3-oxomyrist-7-enoyl-CoA + H+ + NADH in the peroxisome. HMR_3372 (EC 1.1.1.35, 1.1.1.211), encoded by acaa1 and ehhadh and hsd17b4. PMID 8319713, 11427448, 9920399, 7923814.
- 3-oxomyrist-7-enoyl-CoA + CoA => (5Z)-dodecenoyl-CoA + acetyl-CoA in the peroxisome. HMR_3373 (EC 2.3.1.16), encoded by acaa1 and myo5b. PMID 9920399, 9568246, 7923814.
- (2E)-dodecenoyl-CoA <=> (5Z)-dodecenoyl-CoA in the peroxisome. HMR_3375 (EC 5.3.3.8), encoded by hadhab and ehhadh and eci1 and eci2.